L-phenylalanine biosynthesis in Ruegeria conchae

Class: Amino-acid biosynthesis. Proteins placed by automatic annotation (unreviewed entries).

Sub-pathway: phenylpyruvate from prephenate
Step 1 of 1: prephenate dehydratase (EC 4.2.1.51). Genes: CLV75_3602 (A0A497YX23)
  prephenate + H(+) = 3-phenylpyruvate + CO2 + H2O [RHEA:21648]
